Protein modification > phosphorylation > TKL protein kinase superfamily > RLCK-VII receptor-like protein kinase families
Cucumis sativus, MapMan bin assignment (MapMan store resource 536)

Identifier: 18.4.1.37
Parent bin: Protein modification > phosphorylation > TKL protein kinase superfamily
Child terms with annotated genes: Protein modification > phosphorylation > TKL protein kinase superfamily > RLCK-VII receptor-like protein kinase families > receptor-like protein kinase (RLCK-VIIa) (37); Protein modification > phosphorylation > TKL protein kinase superfamily > RLCK-VII receptor-like protein kinase families > receptor-like protein kinase (RLCK-VIIb) (1)

Protein modification > phosphorylation > TKL protein kinase superfamily > RLCK-VII receptor-like protein kinase families > receptor-like protein kinase (RLCK-VIIa) (37):
csav3_1g007830 csav3_1g012770 csav3_1g026680 csav3_1g034300 csav3_1g041090 csav3_1g041570 csav3_1g044930 csav3_2g001140 csav3_2g003110 csav3_2g009210 csav3_3g000250 csav3_3g002160 csav3_3g005260 csav3_3g010500 csav3_3g014260 csav3_3g032930 csav3_3g035410 csav3_3g049710 csav3_4g006980 csav3_4g017310 csav3_4g025040 csav3_4g036120 csav3_4g037300 csav3_5g006410 csav3_5g026700
csav3_5g026710 csav3_5g032390 csav3_5g037900 csav3_6g007940 csav3_6g016800 csav3_6g021900 csav3_6g031470 csav3_6g031480 csav3_6g036600 csav3_7g001850 csav3_7g025880 csav3_7g034400

Protein modification > phosphorylation > TKL protein kinase superfamily > RLCK-VII receptor-like protein kinase families > receptor-like protein kinase (RLCK-VIIb) (1):
csav3_3g043420
